IMP biosynthesis via salvage pathway in Gordonia desulfuricans

Class: Purine metabolism. Proteins placed by automatic annotation (unreviewed entries).

Sub-pathway: IMP from hypoxanthine
Step 1 of 1: hypoxanthine phosphoribosyltransferase (EC 2.4.2.8). Genes: hpt (GYA93_00780, A0A7K3LIN8)
  GMP + diphosphate = guanine + 5-phospho-alpha-D-ribose 1-diphosphate [RHEA:25424]
  IMP + diphosphate = hypoxanthine + 5-phospho-alpha-D-ribose 1-diphosphate [RHEA:17973]
